(R)-pantothenate biosynthesis in Streptomyces chartreusis

Class: Cofactor biosynthesis. Proteins placed by automatic annotation (unreviewed entries).

Sub-pathway: (R)-pantoate from 3-methyl-2-oxobutanoate
Step 1 of 2: 3-methyl-2-oxobutanoate hydroxymethyltransferase (EC 2.1.2.11). Genes: panB (HUT05_34445, A0A7H8TES7)
  (6R)-5,10-methylene-5,6,7,8-tetrahydrofolate + 3-methyl-2-oxobutanoate + H2O = 2-dehydropantoate + (6S)-5,6,7,8-tetrahydrofolate [RHEA:11824]
Step 2 of 2: 2-dehydropantoate 2-reductase (EC 1.1.1.169). Genes: HUT05_33775 (A0A7H8TFS9)
  (R)-pantoate + NADP(+) = 2-dehydropantoate + NADPH + H(+) [RHEA:16233]

Sub-pathway: beta-alanine from L-aspartate
Step 1 of 1: aspartate 1-decarboxylase (EC 4.1.1.11). Genes: panD (HUT05_06300, A0A7H8T0K0)
  L-aspartate + H(+) = beta-alanine + CO2 [RHEA:19497]

Sub-pathway: (R)-pantothenate from (R)-pantoate and beta-alanine
Step 1 of 1: pantoate--beta-alanine ligase (AMP-forming) (EC 6.3.2.1). Genes: panC (HUT05_21280, A0A7H8T864)
  (R)-pantoate + beta-alanine + ATP = (R)-pantothenate + AMP + diphosphate + H(+) [RHEA:10912]
